Citrate cycle (TCA cycle) - Embleya australiensis MST-111070
KEGG pathway eaus00020
Organism: Embleya australiensis MST-111070
Genes are placed on KEGG's reference pathway by orthology. The organism may not use every step.
Only part of this genome's gene assignments is listed here.
Class: Metabolism > Carbohydrate metabolism

The citrate cycle (TCA cycle, Krebs cycle) is an important aerobic pathway for the final steps of the oxidation of carbohydrates and fatty acids. The cycle starts with acetyl-CoA, the activated form of acetate, derived from glycolysis and pyruvate oxidation for carbohydrates and from beta oxidation of fatty acids. The two-carbon acetyl group in acetyl-CoA is transferred to the four-carbon compound of oxaloacetate to form the six-carbon compound of citrate. In a series of reactions two carbons in citrate are oxidized to CO2 and the reaction pathway supplies NADH for use in the oxidative phosphorylation and other metabolic processes. The pathway also supplies important precursor metabolites including 2-oxoglutarate. At the end of the cycle the remaining four-carbon part is transformed back to oxaloacetate. According to the genome sequence data, many organisms seem to lack genes for the full cycle, but contain genes for specific segments.

Reactions
  Enzyme N6-(dihydrolipoyl)lysine <=> Enzyme N6-(lipoyl)lysine. Enzyme N6-(dihydrolipoyl)lysine + NAD+ <=> Enzyme N6-(lipoyl)lysine + NADH + H+ (R07618, EC 1.8.1.4). Catalysed by dihydrolipoyl dehydrogenase: lpdA (ACMXN5_09225), lpdA (ACMXN5_40820).
  Succinyl-CoA <=> Succinate. ATP + Succinate + CoA <=> ADP + Orthophosphate + Succinyl-CoA (R00405, EC 6.2.1.5). Catalysed by succinyl-CoA synthetase alpha subunit: sucD (ACMXN5_20190); succinyl-CoA synthetase beta subunit: sucC (ACMXN5_20185).
